Organism: Methanofollis liminatans DSM 4140. Proteins placed by automatic annotation (unreviewed entries).

Sub-pathway: L-threonine from L-aspartate
Step 1 of 5: aspartate kinase (EC 2.7.2.4). Genes: Metli_2315 (J1AT34)
  L-aspartate + ATP = 4-phospho-L-aspartate + ADP [RHEA:23776]
Step 5 of 5: threonine synthase (EC 4.2.3.1). Genes: Metli_1543 (J0SA02)
  O-phospho-L-homoserine + H2O = L-threonine + phosphate [RHEA:10840]

Not placed at a step:
Other members. Genes: Metli_1188 (J0S959), Metli_0905 (J1APP0)

Pathway: L-threonine biosynthesis (amino-acid biosynthesis) in Methanofollis liminatans DSM 4140.
